Clusters of the STRING functional association network
Organism: Bacillus subtilis subsp. subtilis str. 168
Each line gives the genes, then the name.

yceJ, yceK, yczG, ydfE, ydfF, ydhJ, yerO, citR, yjdB, ykvR, ykvZ, ymaD, ymzA, yndB, ynzB, yndG, yndH, yndJ, yndK, yndL, yraJ, yraI, ytoA, ytiB, bsn, yusD, yvdB, yvdA, yvcN, whiA, mgfK, yvcJ, yvcI, ywkD -> Mostly uncharacterized, incl. Helix_turn_helix, Arsenical Resistance Operon Repressor, and Carbonic anhydrase
yceJ, yceK, yczG, ydhJ, yerO, citR, ykvR, ykvZ, ymaD, ymzA, yndB, ynzB, yndG, yndH, yndJ, yndK, yndL, yusD -> Mostly uncharacterized, incl. Helix_turn_helix, Arsenical Resistance Operon Repressor, and dGTPase activity
ymzA, yndB, yndG, yndH, yndJ, yndK, yndL -> Mostly uncharacterized, incl. Poly-gamma-glutamate hydrolase
yceJ, yceK, yczG, ydhJ, yerO, ykvZ -> Mixed, incl. Helix_turn_helix, Arsenical Resistance Operon Repressor, and dGTPase activity
ydfE, ydfF, ytoA, ytiB, yvdB, yvdA, yvcN, whiA, mgfK, yvcJ, yvcI, ywkD -> Mixed, incl. Carbonic anhydrase, and Fumarate transport
yvcN, whiA, mgfK, yvcJ, yvcI -> Mixed, incl. Homing endonuclease, and NUDIX hydrolase
yaaI, cypC, ybyB, ycdF, ycdG, ydaD, ydaE, ydaG, ydaS, ydaT, gsiB, ydbD, yflT, yflA, yfkM, yfkJ, yfkI, rbn, yfkE, yfkD, yfhF, yfhK, yhdF, yhdN, nhaX, yhxD, yjgB, yjgC, yjgD, yjlB, ykgA, ohrB, ykzI, yoxC, yoxB, yoaA, yocB, yocK, bmrU, yqxL, yqhB, mgsR, ysnF, ytxH, ytxG, dps, ytaB, yvrE, yvgO, ywtG, csbD, ywjC, ywzA, gspA, yxzF, csbC, yxbG, yxnA -> Mixed, incl. Stress response, and Short-chain dehydrogenase/reductase, conserved site
yaaI, cypC, ybyB, ycdF, ycdG, ydaD, ydaE, ydaG, ydaS, ydaT, gsiB, ydbD, yflT, yflA, yfkM, yfkJ, yfkI, rbn, yfhF, yfhK, yhdF, yhdN, nhaX, yhxD, yjgB, yjgC, yjgD, yjlB, ykgA, ohrB, ykzI, yoxC, yocB, yocK, bmrU, yqxL, yqhB, mgsR, ysnF, ytxH, ytxG, dps, ytaB, yvrE, ywtG, csbD, ywjC, ywzA, gspA, yxzF, csbC, yxbG, yxnA -> Mixed, incl. Stress response, and Short-chain dehydrogenase/reductase, conserved site
yaaI, cypC, ycdF, ycdG, ydaD, ydaE, ydaG, ydaS, ydaT, gsiB, ydbD, yflT, yflA, yfkM, yfkJ, yfkI, rbn, yfhF, yfhK, yhdN, nhaX, yhxD, yjgB, yjgC, yjgD, ykgA, ohrB, yoxC, yocB, yocK, bmrU, yqxL, yqhB, mgsR, ysnF, ytaB, ywtG, csbD, ywjC, ywzA, gspA, yxzF, csbC, yxbG, yxnA -> Mixed, incl. Stress response, and Transglycosylase associated protein
yaaI, ycdF, ycdG, ydaD, ydaE, ydaG, ydaS, ydaT, gsiB, yflT, yflA, yfkM, yfkJ, yfkI, rbn, yfhF, yfhK, yhdN, nhaX, ykgA, ohrB, yoxC, yocB, yocK, bmrU, yqxL, yqhB, mgsR, ysnF, ytaB, ywtG, csbD, ywjC, ywzA, gspA, csbC, yxbG, yxnA -> Mixed, incl. Stress response, and Transglycosylase associated protein
ydaD, ydaE, ydaG, ydaS, ydaT, gsiB, yflT, yfkM, yhdN, nhaX, ohrB, yoxC, yocB, yocK, bmrU, mgsR, ysnF, csbD, ywzA, gspA -> Stress response, and Transglycosylase associated protein
gsiB, yflT, yfkM, yhdN, nhaX, ohrB, yoxC, mgsR, ysnF, csbD, ywzA, gspA -> Mixed, incl. General stress protein 17M-like domain, and UspA
yflT, nhaX, ohrB, csbD, ywzA -> Mixed, incl. UspA, and Transglycosylase associated protein
ydaD, ydaE, ydaG, yocK, bmrU -> Mixed, incl. DksA, N-terminal domain superfamily, and Diacylglycerol/lipid kinase
yaaI, ycdF, ycdG, yflA, yfkJ, yfkI, rbn, yfhF, yfhK, ykgA, yqxL, yqhB, ytaB, ywtG, ywjC, csbC, yxbG, yxnA -> Mixed, incl. Sugar/inositol transporter, and Short-chain dehydrogenase/reductase, conserved site
ycdF, ycdG, yflA, yfhK, ykgA, yqxL, yqhB, ytaB, ywtG, ywjC, csbC -> Mixed, incl. Sugar/inositol transporter, and CorA, cytoplasmic domain
yflA, yfhK, ykgA, ywtG, ywjC, csbC -> Mixed, incl. Sugar/inositol transporter, and Arginine catabolic process
addB, addA, sbcD, sbcC, yisB -> PD-(D/E)XK nuclease superfamily, and P-loop containing region of AAA domain
ctc, rplK, rplA, rplJ, rplL, rpoB, rpsL, rpsG, fusA, tufA, rpsJ, rplC, rplD, rplW, rplB, rpsS, rplV, rpsC, rplP, rpmC, rpsQ, rplNA, rplX, rplE, rpsNA, rpsH, rplF, rplR, rpsE, rpmD, rplO, infA, rpmJ, rpsM, rpsK, rpoA, rplQ, rplM, rpsI, rpmF, rpmB, rpsP, rplS, rpsB, tsf, rpsO, rpfA, efp, rpsT, rpmA, rplU, rplT, rpmI, infC, rpsD, rplI, rpsR, rpsF -> Ribosome
cypC, ydbD, yhxD, yjgB, yjgC, yjgD, yxzF -> Mixed, incl. 4Fe-4S dicluster domain, and Manganese catalase, C-terminal
ybyB, ykzI, ytxH, ytxG, dps -> Mixed, incl. YtxH-like protein, and Ferric iron binding
yczO, yjzE, ykzN, ymaE, yuzH, yugU, yvbG, ywmF, yycD, yyzH, yybO -> Mostly uncharacterized, incl. Protein of unknown function DUF2188, and Metallo-beta-lactamase
yczO, yjzE, ykzN, yuzH, yugU, yyzH -> Uncharacterized
ycgI, ycgJ, ydaC, yodH, yrhH -> Methyltransferase type 11, and ubiE/COQ5 methyltransferase family
dnaN, dnaX, holB, polC, yorL, dnaD, dnaG, holA, dnaI, dnaB, dnaE, dnaC -> DNA replication, and Primosome
yebE, yebG, yitT, ipi, csbA, ywsA -> Mixed, incl. Domain of unknown function DUF2179, and Regulation of proteolysis
yhjA, yqgC, yqgB, yqfZ, yubF -> Mixed, incl. Excalibur calcium-binding domain, and Protein of unknown function DUF1189
yycR, yyzG, yycQ, yycP, yycO -> Mixed, incl. Uncharacterised protein family YbeF, and Quinoprotein alcohol dehydrogenase-like superfamily
dnaN, dnaX, holB, polC, holA -> DNA polymerase complex
ydiM, ydzU, yozS, yoaN, yoaO, yoaQ, rsoA, sigO, yvrJ, oxdC, yvrL -> Mixed, incl. Cupin, and Regulatory protein YrvL
yoaN, rsoA, sigO, yvrJ, oxdC, yvrL -> Mixed, incl. Cupin, and Regulatory protein YrvL
ybaJ, ycgK, ycgL, yflI, ygaO, ygzD, yhdP, yhdT, yhaQ, yhaP, yhaO, sbcE, yhfE, yhfF, yitG, prpE, yjpA, ykhA, mgtE, splA, splB, ykqA, yktB, yneR, ynzE, yngK, ftsR, yogA, yobH, yozK, yozL, yqkE, yqkC, yqkB, yqkA, yqjZ, yqjY, yqjX, polYB, yqzH, polYA, yraO, yraN, yraM, ysdB, yueI, yueH, yueG, yueF, yuzE, yuiD, ywjD, ywdJ, ywdI, ywcD, yxjJ, yyaO -> Mostly uncharacterized, incl. UmuC domain, and Domain in cystathionine beta-synthase and other proteins.
ybaJ, ycgK, ycgL, yflI, ygaO, ygzD, yhdP, yhdT, yhaQ, yhaP, yhaO, sbcE, yhfE, yhfF, yitG, prpE, yjpA, ykhA, mgtE, ykqA, yktB, yneR, ynzE, yngK, ftsR, yogA, yraO, yraN, yraM, ysdB, yueI, yueH, yueG, yueF, yuzE, yuiD, ywcD, yxjJ, yyaO -> Mostly uncharacterized, incl. Domain in cystathionine beta-synthase and other proteins., and LysR substrate binding domain
ybaJ, yhdP, yhdT, yhfE, yhfF, yitG, prpE, yjpA, ykhA, mgtE, yktB, yneR, ynzE, yngK, yogA, ysdB, yueI, yueH, yueG, yueF, yuzE, yuiD, ywcD, yxjJ -> Mostly uncharacterized, incl. Domain in cystathionine beta-synthase and other proteins., and GtrA-like protein
yhdP, yhdT, yitG, mgtE, yngK, yogA, ysdB, yueI, yueH, yueG, yueF, yuzE -> Mixed, incl. Domain in cystathionine beta-synthase and other proteins., and Zinc-binding dehydrogenase
yitG, yngK, yogA, ysdB, yueF -> Mixed, incl. Zinc-binding dehydrogenase, and AI-2E family transporter
yhfE, yhfF, yktB, yneR, yuiD, ywcD -> Mixed, incl. GtrA-like protein, and Iron-sulphur cluster biosynthesis
ycgK, ycgL, yflI, ygaO, ygzD, yhaQ, yhaP, yhaO, sbcE, ykqA, ftsR, yraO, yraN, yraM, yyaO -> Mixed, incl. LysR substrate binding domain, and Domain of unknown function DUF255
yflI, ygaO, ygzD, yhaQ, yhaP, yhaO, sbcE, ykqA, yraO, yyaO -> Mixed, incl. Domain of unknown function DUF255, and Domain of unknown function DUF4162
yflI, ygaO, ykqA, yraO, yyaO -> Mixed, incl. Domain of unknown function DUF255, and Citrate transporter
